Organism: Pseudooceanicola sediminis. Proteins placed by automatic annotation (unreviewed entries).

Member: lipid IVA 3-deoxy-D-manno-octulosonic acid transferase (EC 2.4.99.12). Genes: DL237_08090 (A0A399J1G4), DL237_12660 (A0A399J6D9)
  lipid IVA (E. coli) + CMP-3-deoxy-beta-D-manno-octulosonate = alpha-Kdo-(2->6)-lipid IVA (E. coli) + CMP + H(+) [RHEA:28066]

Pathway: LPS core biosynthesis (bacterial outer membrane biogenesis) in Pseudooceanicola sediminis.
